sulfate activation for sulfonation

Organism: Coccomyxa subellipsoidea C-169
Source: CsubellipsoideaCyc 1.0 (computationally predicted pathway/genome database)

Identifier: PWY-5340
Synonyms: sulfation pathway
Pathway class: Sulfur Compound Metabolism; Metabolite Activation
Evidence: computational

Summary:
Supporting evidence for this pathway in Coccomyxa subellipsoidea C-169: This pathway is on the list of Common Viridiplantae Pathways, which includes pathways that are thought to be present in all or most Viridiplantae species including algae. 

Summary from MetaCyc:

General Background

The sulfonation of biological compounds (sulfoconjugation) is a fundamental metabolic process, in which a sulfate group is added to an oxygen moiety to form a sulfate ester bond. The sulfonation of biomolecules occurs widely and results in a dramatic change in the physicochemical property of the sulfonated compounds. Sulfonated macromolecules such as a glycosaminoglycan, heparin or a glucosinolate are involved in many important processes, such as cell adhesion, hemostasis, the viscoelastic properties of connective tissue, and plant defense mechanisms. The sulfonation of tyrosine residues has been established as a post-translational modification for many secretory and membrane proteins (see protein-tyrosine sulfotransferase 1) and sulfated versions of lipids such as sphingolipids and galactoglycerolipids are found in the brain, peripheral nerves, and reproductive tissues of mammals. In addition, sulfoconjugation is important in the biotransformation of many low molecular weight compounds such as neurotransmitters and hormones, including catecholamines, iodothyronines, and steroids, and in the production of plant secondary metabolites, such as glucosinolates. Another role for sulfonation is the detoxification and removal of drugs and xenobiotics compounds [PMID 9668121].

About This Pathway

In the course of sulfonation, inorganic sulfate must be activated prior to being transferred to an acceptor molecule [PMID 13851709]. In many organisms, including plants and mammals, 3'-phosphoadenylyl-sulfate (PAPS) is used as the universal sulfonate donor for all sulfotransferase reactions [PMID 13575436, 6107250].

The activation of inorganic sulfate to form PAPS is achieved by the concerted action of two enzymes. The first step is catalyzed by EC 2.7.7.4 (also known as ATP-sulfurylase) and involves the reaction of inorganic sulfate with ATP to form adenosine 5'-phosphosulfate (APS) and inorganic pyrophosphate (PPi). This enzyme has an unfavorable equilibrium (Keq ~ 10^-7 M) in the direction of APS formation, and it has been postulated that the reaction is driven by the hydrolysis of PPi by a ubiquitous inorganic pyrophosphatase [PMID 2821345]. In Escherichia coli it was found that the enzymes couples the formation of APS to hydrolysis of GTP [PMID 8117661].

The second step is catalyzed by EC 2.7.1.25, and involves the reaction of APS with ATP to form PAPS and ADP.

It should be mentioned that in plants most of the APS is used for biosynthesis of L-cysteine and L-methionine via the further reduction of APS to sulfide (see sulfate reduction II (assimilatory)). In mammals, however, all of the APS is converted to PAPS and used for sulfonation.

In bacteria, fungi, yeast and plants the two enzymes are found as separate polypeptide chains. In mammals the enzymes are physically linked on a single bifunctional protein [PMID 8180221].

For an extensive list of sulfonation reactions using 3'-phosphoadenylyl-sulfate, please look at that compound's page.

Reaction steps:
1. H+ + sulfate + ATP => adenosine 5'-phosphosulfate + diphosphate (EC 2.7.7.4; SULFATE-ADENYLYLTRANS-RXN)
   enzyme: sulfate adenylyltransferase, encoded by 66886; evidence: computational
2. adenosine 5'-phosphosulfate + ATP => H+ + 3'-phosphoadenylyl-sulfate + ADP (EC 2.7.1.25; ADENYLYLSULFKIN-RXN)
   enzyme: adenylylsulfate kinase, encoded by 32119; evidence: computational

Genes (2): 66886, 32119
